UMP biosynthesis via de novo pathway in Actinokineospora alba

Class: Pyrimidine metabolism. Proteins placed by automatic annotation (unreviewed entries).

Sub-pathway: (S)-dihydroorotate from bicarbonate
Step 1 of 3: carbamoyl-phosphate synthase (glutamine-hydrolyzing) (EC 6.3.5.5); glutaminase (EC 3.5.1.2). Genes: carA (SAMN05192558_11034, A0A1H0TLG3)
  hydrogencarbonate + L-glutamine + 2 ATP + H2O = carbamoyl phosphate + L-glutamate + 2 ADP + phosphate + 2 H(+) [RHEA:18633]
  L-glutamine + H2O = L-glutamate + NH4(+) [RHEA:15889]
Step 1 of 3: carbamoyl-phosphate synthase (glutamine-hydrolyzing) (EC 6.3.5.5); carbamoyl-phosphate synthase (ammonia) (EC 6.3.4.16). Genes: carB (SAMN05192558_11033, A0A1H0TKZ9)
  hydrogencarbonate + L-glutamine + 2 ATP + H2O = carbamoyl phosphate + L-glutamate + 2 ADP + phosphate + 2 H(+) [RHEA:18633]
  hydrogencarbonate + NH4(+) + 2 ATP = carbamoyl phosphate + 2 ADP + phosphate + 2 H(+) [RHEA:18029]
Step 2 of 3: aspartate carbamoyltransferase (EC 2.1.3.2). Genes: pyrB (SAMN05192558_11037, A0A1H0TL52)
  carbamoyl phosphate + L-aspartate = N-carbamoyl-L-aspartate + phosphate + H(+) [RHEA:20013]
Step 3 of 3: dihydroorotase (EC 3.5.2.3). Genes: pyrC (SAMN05192558_11036, A0A1H0TK75)
  (S)-dihydroorotate + H2O = N-carbamoyl-L-aspartate + H(+) [RHEA:24296]

Sub-pathway: orotate from (S)-dihydroorotate (quinone route)
Step 1 of 1: dihydroorotate dehydrogenase (quinone) (EC 1.3.5.2). Genes: pyrD (SAMN05192558_102589, A0A1H0IJK3)
  (S)-dihydroorotate + a quinone = orotate + a quinol [RHEA:30187]

Sub-pathway: UMP from orotate
Step 1 of 2: orotate phosphoribosyltransferase (EC 2.4.2.10). Genes: pyrE (SAMN05192558_106297, A0A1H0PWF9)
  orotidine 5'-phosphate + diphosphate = orotate + 5-phospho-alpha-D-ribose 1-diphosphate [RHEA:10380]
Step 2 of 2: orotidine-5'-phosphate decarboxylase (EC 4.1.1.23). Genes: pyrF (SAMN05192558_11032, A0A1H0TJU7)
  orotidine 5'-phosphate + H(+) = UMP + CO2 [RHEA:11596]
